# Alanine, aspartate and glutamate metabolism - Saprolegnia parasitica
KEGG pathway spar00250
Organism: Saprolegnia parasitica (Eukaryotes > Protists > Stramenopiles > Oomycetes)
Derived from the reference map by orthology, which does not show that the pathway is active here.
Class: Metabolism > Amino acid metabolism

## GABA (gamma-Aminobutyrate) shunt (module M00027, partly present)
1. L-Glutamate => 4-Aminobutanoate. L-Glutamate <=> 4-Aminobutanoate + CO2 (R00261, EC 4.1.1.15). Catalysed by glutamate decarboxylase: SPRG_00835.
2. 4-Aminobutanoate <=> Succinate semialdehyde. 4-Aminobutanoate + 2-Oxoglutarate <=> Succinate semialdehyde + L-Glutamate (R01648, EC 2.6.1.19). Catalysed by 4-aminobutyrate aminotransferase: SPRG_01444; 4-aminobutyrate aminotransferase / (S)-3-amino-2-methylpropionate transaminase: SPRG_11495.
3. Succinate semialdehyde => Succinate. Reaction R00713 or R00714. No gene is listed for this step.

## Further reactions
  L-Glutamate <=> Ammonia + 2-Oxoglutarate. L-Glutamate + NAD+ + H2O <=> 2-Oxoglutarate + Ammonia + NADH + H+ (R00243, EC 1.4.1.2). Catalysed by glutamate dehydrogenase: SPRG_02683, SPRG_06902.
  L-Glutamate <=> Ammonia + 2-Oxoglutarate. L-Glutamate + NADP+ + H2O <=> 2-Oxoglutarate + Ammonia + NADPH + H+ (R00248, EC 1.4.1.13, 1.4.1.4). Catalysed by glutamate dehydrogenase (NADP+): SPRG_01659; glutamate synthase (NADPH) small chain: SPRG_06782.
  L-Glutamine + 2-Oxoglutarate => L-Glutamate. 2 L-Glutamate + NADP+ <=> L-Glutamine + 2-Oxoglutarate + NADPH + H+ (R00114, EC 1.4.1.13). Catalysed by glutamate synthase (NADPH) small chain: SPRG_06782.
  L-Glutamate => L-Glutamine. ATP + L-Glutamate + Ammonia <=> ADP + Orthophosphate + L-Glutamine (R00253, EC 6.3.1.2). Catalysed by glutamine synthetase: SPRG_02883, SPRG_06768, SPRG_20244.
  L-Glutamine => Ammonia + L-Glutamate. L-Glutamine + H2O <=> L-Glutamate + Ammonia (R00256, EC 3.5.1.2). Catalysed by glutaminase: SPRG_07064.
  Ammonia => Carbamoyl phosphate. 2 ATP + Ammonia + CO2 + H2O <=> 2 ADP + Orthophosphate + Carbamoyl phosphate (R00149, EC 6.3.4.16). Catalysed by carbamoyl-phosphate synthase (ammonia): SPRG_05438.
  2-Oxoglutaramate => 2-Oxoglutarate. 2-Oxoglutaramate + H2O <=> 2-Oxoglutarate + Ammonia (R00269, EC 3.5.1.3). Catalysed by omega-amidase: SPRG_02857.
  L-Glutamine => D-Glucosamine 6-phosphate. L-Glutamine + D-Fructose 6-phosphate <=> L-Glutamate + D-Glucosamine 6-phosphate (R00768, EC 2.6.1.16). Catalysed by glutamine---fructose-6-phosphate transaminase (isomerizing): SPRG_04965.
  (S)-1-Pyrroline-5-carboxylate <=> L-Glutamate. (S)-1-Pyrroline-5-carboxylate + NAD+ + 2 H2O <=> L-Glutamate + NADH + H+ (R00707, EC 1.2.1.88). Catalysed by 1-pyrroline-5-carboxylate dehydrogenase: SPRG_01448.
  (S)-1-Pyrroline-5-carboxylate <=> L-Glutamate. (S)-1-Pyrroline-5-carboxylate + NADP+ + 2 H2O <=> L-Glutamate + NADPH + H+ (R00708, EC 1.2.1.88). Catalysed by 1-pyrroline-5-carboxylate dehydrogenase: SPRG_01448.
  L-Alanine <=> Pyruvate. L-Alanine + 2-Oxoglutarate <=> Pyruvate + L-Glutamate (R00258, EC 2.6.1.2). Catalysed by alanine transaminase: SPRG_10592.
  L-Alanine => Pyruvate. L-Alanine + Glyoxylate <=> Pyruvate + Glycine (R00369, EC 2.6.1.44). Catalysed by alanine-glyoxylate transaminase / serine-glyoxylate transaminase / serine-pyruvate transaminase: SPRG_13929.
  2-Oxosuccinamate => Oxaloacetate. 2-Oxosuccinamate + H2O <=> Oxaloacetate + Ammonia (R00348, EC 3.5.1.3). Catalysed by omega-amidase: SPRG_02857.
  L-Aspartate <=> Oxaloacetate. L-Aspartate + 2-Oxoglutarate <=> Oxaloacetate + L-Glutamate (R00355, EC 2.6.1.1). Catalysed by aspartate aminotransferase, mitochondrial: SPRG_00710.
  L-Asparagine => L-Aspartate. L-Asparagine + H2O <=> L-Aspartate + Ammonia (R00485, EC 3.5.1.1). Catalysed by L-asparaginase: SPRG_13841.
  L-Aspartate <=> L-Asparagine. ATP + L-Aspartate + L-Glutamine + H2O <=> AMP + Diphosphate + L-Asparagine + L-Glutamate (R00578, EC 6.3.5.4). Catalysed by asparagine synthase (glutamine-hydrolysing): SPRG_00576, SPRG_00646, SPRG_06404.
  L-Aspartate => N6-(1,2-Dicarboxyethyl)-AMP. GTP + IMP + L-Aspartate <=> GDP + Orthophosphate + N6-(1,2-Dicarboxyethyl)-AMP (R01135, EC 6.3.4.4). Catalysed by adenylosuccinate synthase: SPRG_13184.
  N6-(1,2-Dicarboxyethyl)-AMP => Fumarate. N6-(1,2-Dicarboxyethyl)-AMP <=> Fumarate + AMP (R01083, EC 4.3.2.2). Catalysed by adenylosuccinate lyase: SPRG_00879.
  L-Aspartate => N-(L-Arginino)succinate. ATP + L-Citrulline + L-Aspartate <=> AMP + Diphosphate + N-(L-Arginino)succinate (R01954, EC 6.3.4.5). Catalysed by argininosuccinate synthase: SPRG_02592, SPRG_19437.
  N-(L-Arginino)succinate => Fumarate. N-(L-Arginino)succinate <=> Fumarate + L-Arginine (R01086, EC 4.3.2.1). Catalysed by argininosuccinate lyase: SPRG_06160.
